Cell division > plastid division > plastidic peptidoglycan system > GlcNAc:UDP-N-acetylmuramic acid pentapeptide-PP-undecaprenol formation > enzyme MraY
Zea mays, MapMan bin assignment (MapMan store resource 537)

Identifier: 13.5.5.3.1
Parent bin: Cell division > plastid division > plastidic peptidoglycan system > GlcNAc:UDP-N-acetylmuramic acid pentapeptide-PP-undecaprenol formation

Genes assigned to this bin (1):
- LOC100272783 (uncharacterized LOC100272783)
